Organism: Kangiella profundi. Proteins placed by automatic annotation (unreviewed entries).

Sub-pathway: heme O from protoheme
Step 1 of 1: heme o synthase (EC 2.5.1.141). Genes: cyoE (CW740_10915, A0A2K9B0S7)
  heme b + (2E,6E)-farnesyl diphosphate + H2O = Fe(II)-heme o + diphosphate [RHEA:28070]

Pathway: heme O biosynthesis (porphyrin-containing compound metabolism) in Kangiella profundi.
